One subsystem of AGORA2 Sneathia amnii SN35, a genome-scale metabolic model of Sneathia amnii SN35, version 2.01: 9 reactions and 8 genes.

reaction | equation | compartment | EC | gene rule | PMID
N-Acetylglucosamine-6-Phosphate Deacetylase | N-acetyl-D-glucosamine 6-phosphate(2-) + Water → Acetate + D-Glucosamine 6-phosphate | cytosol | 3.5.1.25 | nagA [VC03_RS01200] | -
Glucosamine-6-Phosphate Deaminase | D-Glucosamine 6-phosphate + Water → D-Fructose 6-phosphate + Ammonium | cytosol | 3.5.99.6 | nagB [VC03_RS00255] | -
Glutamine-Fructose-6-Phosphate Transaminase | D-Fructose 6-phosphate + L-glutamine → D-Glucosamine 6-phosphate + L-glutamate | cytosol | 2.6.1.16 | glmS [VC03_RS02005] | -
Hexosaminidase | N,N-diacetylchitobiose + Water ⇌ 2 N-acetyl-D-glucosamine | cytosol | 3.2.1.52 | VC03_RS04720 | -
Hexokinase (D-Glucosamine:ATP) | ATP + D-Glucosamine → ADP + D-Glucosamine 6-phosphate + proton | cytosol | 2.7.1.1, 2.7.1.8 | - | -
UDP-N-Acetylglucosamine Diphosphorylase | N-Acetyl-D-glucosamine 1-phosphate + proton + UTP → Diphosphate + UDP-N-acetyl-alpha-D-glucosamine(2-) | cytosol | 2.7.7.23 | glmU [VC03_RS02405] and glmU [VC03_RS02405] | -
UDP-N-Acetylglucosamine 4-Epimerase | UDP-N-acetyl-alpha-D-glucosamine(2-) ⇌ UDP-N-acetyl-D-galactosamine(2-) | cytosol | 5.1.3.7 | VC03_RS04015 | -
UDP-N-acetylglucosamine acyltransferase | (R)-3-Hydroxytetradecanoyl-[acyl-carrier protein] + UDP-N-acetyl-alpha-D-glucosamine(2-) ⇌ acyl carrier protein + UDP-3-O-(3-hydroxytetradecanoyl)-N-acetylglucosamine | cytosol | 2.3.1.129 | VC03_RS03895 | -
UDP-N-acetylglucosamine 1-carboxyvinyltransferase (EC 2.5.1.7) | Phosphoenolpyruvate + UDP-N-acetyl-alpha-D-glucosamine(2-) ⇌ hydrogenphosphate + UDP-N-acetyl-3-O-(1-carboxyvinyl)-D-glucosamine | cytosol | 2.5.1.7 | murA [VC03_RS05105] | -

Subsystem: Aminosugar metabolism